Nutrient uptake > metal homeostasis > iron > chelation-based strategy uptake
Oryza sativa ssp. indica, MapMan bin assignment (PLAZA 5.0)

Identifier: 25.4.2.2
Parent bin: Nutrient uptake > metal homeostasis > iron
Child terms with annotated genes: Nutrient uptake > metal homeostasis > iron > chelation-based strategy uptake > phytosiderophore biosynthesis (6); Nutrient uptake > metal homeostasis > iron > chelation-based strategy uptake > ferric cation-chelator transporter (YSL) (17)

Nutrient uptake > metal homeostasis > iron > chelation-based strategy uptake > phytosiderophore biosynthesis (6):
OsR498G0305791800.01, OsR498G0203521400.01, OsR498G0713593500.01, OsR498G0715001100.01, OsR498G0305534300.01, OsR498G0305791300.01

Nutrient uptake > metal homeostasis > iron > chelation-based strategy uptake > ferric cation-chelator transporter (YSL) (17):
- OsR498G0100508300.01
- OsR498G0102261000.01
- OsR498G0202849700.01
- OsR498G0202850000.01
- OsR498G0204380300.01
- OsR498G0204428200.01
- OsR498G0408437300.01
- OsR498G0408437500.01
- OsR498G0408927000.01
- OsR498G0408928100.01
- OsR498G0408928500.01
- OsR498G0409006200.01
- OsR498G0409008000.01
- OsR498G0409480000.01
- OsR498G0510154600.01
- OsR498G0510155000.01
- OsR498G0815634100.01
